Phosphatidylinositol phosphate biosynthesis in Mycolicibacterium sphagni

Class: Phospholipid metabolism. Proteins placed by automatic annotation (unreviewed entries).

Member. Genes: CG716_00485 (A0A255E0W1)
  a CDP-1,2-diacyl-sn-glycerol + 1D-myo-inositol 3-phosphate = a 1,2-diacyl-sn-glycero-3-phospho-(1D-myo-inositol-3-phosphate) + CMP + H(+) [RHEA:60504]
  1,2-di-(9Z-octadecenoyl)-sn-glycero-3-cytidine-5'-diphosphate + 1D-myo-inositol 3-phosphate = 1,2-di-(9Z-octadecenoyl)-sn-glycero-3-phospho-(1D-myo-inositol-3-phosphate) + CMP + H(+) [RHEA:61216]
